Organism: Paracidovorax cattleyae. Proteins placed by automatic annotation (unreviewed entries).

Member: phosphatidylglycerol--prolipoprotein diacylglyceryl transferase (EC 2.5.1.145). Genes: lgt (SAMN04489708_111102, A0A1H0S3K4)
  L-cysteinyl-[prolipoprotein] + a 1,2-diacyl-sn-glycero-3-phospho-(1'-sn-glycerol) = an S-1,2-diacyl-sn-glyceryl-L-cysteinyl-[prolipoprotein] + sn-glycerol 1-phosphate + H(+) [RHEA:56712]

Pathway: lipoprotein biosynthesis (diacylglyceryl transfer) (protein modification) in Paracidovorax cattleyae.
